A KEGG organism pathway
Organism: Mycoplasmopsis verecunda (Prokaryotes > Bacteria > Mycoplasmatota > Mycoplasmopsis)
The steps and any description are KEGG's general ones. This genome's genes are matched to them by orthology.

Reaction sequence 1 (genes listed for only part of it):
(1) L-Methionine => S-Adenosyl-L-methionine. Orthophosphate + Diphosphate + S-Adenosyl-L-methionine <=> ATP + L-Methionine + H2O (R00177, EC 2.5.1.6). Catalysed by S-adenosylmethionine synthetase: metK (SAM46_02030).
(2) S-Adenosyl-L-methionine => S-Adenosyl-L-homocysteine. S-Adenosyl-L-methionine + DNA cytosine <=> S-Adenosyl-L-homocysteine + 5-Methylcytosine in DNA (R04858, EC 2.1.1.37). Catalysed by DNA (cytosine-5)-methyltransferase 1: SAM46_00280, SAM46_02460, SAM46_03005.
(3) S-Adenosyl-L-homocysteine => L-Homocysteine. Reaction R00192. No gene is listed for this step.
(4) L-Serine + L-Homocysteine => L-Cystathionine. Reaction R01290. No gene is listed for this step.

Further reactions:
  5'-Methylthioadenosine => 5'-S-Methyl-5'-thioinosine. 5'-Methylthioadenosine + H2O <=> 5'-S-Methyl-5'-thioinosine + Ammonia (R09660, EC 3.5.4.31). Catalysed by 5-methylthioadenosine/S-adenosylhomocysteine deaminase: SAM46_01435.
  S-Inosyl-L-homocysteine => S-Adenosyl-L-homocysteine. S-Adenosyl-L-homocysteine + H2O <=> S-Inosyl-L-homocysteine + Ammonia (R00193, EC 3.5.4.28). Catalysed by 5-methylthioadenosine/S-adenosylhomocysteine deaminase: SAM46_01435.

This pathway is Cysteine and methionine metabolism - Mycoplasmopsis verecunda.
KEGG pathway mver00270
Class: Metabolism > Amino acid metabolism

Cysteine and methionine are sulfur-containing amino acids. Cysteine is synthesized from serine through different pathways in different organism groups. In bacteria and plants, cysteine is converted from serine (via acetylserine) by transfer of hydrogen sulfide. In animals, methionine-derived homocysteine is used as sulfur source and its condensation product with serine (cystathionine) is converted to cysteine. Cysteine is metabolized to pyruvate in multiple routes. Methionine is an essential amino acid, which animals cannot synthesize. In bacteria and plants, methionine is synthesized from aspartate. S-Adenosylmethionine (SAM), synthesized from methionine and ATP, is a methyl group donor in many important transfer reactions including DNA methylation for regulation of gene expression. SAM may also be used to regenerate methionine in the methionine salvage pathway.
